One subsystem of 1756987.3 (emmamglass/ProbioticsAndWomensHealth), a genome-scale metabolic model of Peptoniphilus vaginalis: 3 reactions and 7 genes.
The model file names no subsystems; reactions are grouped by the subsystem or pathway that their identifiers have in BiGG, VMH, KEGG or MetaCyc, so a group may be only a fragment of its pathway.
Identifiers like pxv:FXF36_06975 are KEGG genes, often of other species, which seem to stand in for this genome's matching genes.

1. Acetyl-Coa:Phosphate Acetyltransferase, EC 2.3.1.8
   Phosphate + Acetyl-CoA <=> Acetylphosphate + CoA  (cytosol)
   Genes: pxv:FXF36_06975 or rtg:NCTC13098_06494 or phar:NCTC13077_00094

2. Acetate Kinase (Ec:2.7.2.1), EC 2.7.2.15
   ATP + Acetate <=> ADP + Acetylphosphate  (cytosol)
   Genes: phar:NCTC13077_01001 or achr:C2U31_11105

3. (5-L-Glutamyl)-Peptide:Taurine 5-Glutamyltransferase, EC 2.3.2.2
   Taurine + (5-L-Glutamyl)-peptide <=> 5-Glutamyl-taurine + Peptide  (cytosol)
   Genes: fnu:FN0876 or phar:NCTC13077_00292

Subsystem: Taurine and hypotaurine metabolism